# Enterococcus thailandicus WGS1374

Carbohydrate-active enzymes of this genome, by CAZy family (locus or protein name [GenBank protein]).
Taxonomy ID: 417368
Lineage: cellular organisms; Bacteria; Bacillati; Bacillota; Bacilli; Lactobacillales; Enterococcaceae; Enterococcus
Glycoside Hydrolases (GH) in 65 proteins; GlycosylTransferases (GT) in 22 proteins; Polysaccharide Lyases (PL) in 4 proteins; Carbohydrate Esterases (CE) in 2 proteins; Auxiliary Activitys (AA) in 2 proteins; Carbohydrate-Binding Modules (CBM) in 12 proteins

GH1 (12): ACF3OA_06780 [XID18907.1]; ACF3OA_06040 [XID21234.1]; ACF3OA_03460 [XID20744.1]; ACF3OA_03010 [XID20665.1]; ACF3OA_06990 [XID18946.1]; ACF3OA_00310 [XID20155.1]; ACF3OA_06140 [XID21253.1]; ACF3OA_01980 [XID20473.1]; ACF3OA_07495 [XID19042.1]; ACF3OA_12565 [XID19965.1]; ACF3OA_02520 [XID20574.1]; ACF3OA_11420 [XID19751.1]
GH2 (2): ACF3OA_03565 [XID20764.1]; ACF3OA_03570 [XID20765.1]
GH3 (3): ACF3OA_03620 [XID20774.1]; ACF3OA_03740 (BglX) [XID20797.1]; ACF3OA_06135 [XID21252.1]
GH4 (3): ACF3OA_12555 [XID19963.1]; ACF3OA_11935 [XID19847.1]; ACF3OA_10490 [XID19578.1]
GH13 (5): ACF3OA_10745 [XID19627.1]; ACF3OA_02690 [XID20604.1]; ACF3OA_11105 (TreC) [XID19695.1]; ACF3OA_03760 [XID20801.1]; ACF3OA_03435 [XID20740.1]
GH16 (1): ACF3OA_10465 (fragment) [XID19573.1]
GH18 (2): ACF3OA_11765 [XID19817.1]; ACF3OA_13035 [XID20051.1]
GH18+CBM12 (1): ACF3OA_06610 [XID21340.1]
GH18+CBM5+CBM5 (1): ACF3OA_04130 [XID20872.1]
GH20 (1): ACF3OA_03350 [XID20726.1]
GH23 (5): ACF3OA_00800 [XID20246.1]; ACF3OA_13645 [XID21455.1]; ACF3OA_00395 [XID20171.1]; ACF3OA_00180 [XID18888.1]; ACF3OA_02340 [XID20543.1]
GH32 (1): ACF3OA_02725 [XID20611.1]
GH35 (2): ACF3OA_07660 [XID19074.1]; ACF3OA_07125 [XID18972.1]
GH38 (3): ACF3OA_02705 [XID20607.1]; ACF3OA_11755 [XID19815.1]; ACF3OA_08115 [XID19157.1]
GH42 (1): ACF3OA_02010 [XID20479.1]
GH65 (1): ACF3OA_10925 [XID19661.1]
GH73 (3): ACF3OA_11455 [XID19758.1]; ACF3OA_11080 [XID19690.1]; ACF3OA_04875 [XID21014.1]
GH73+CBM50 (1): ACF3OA_04105 [XID20867.1]
GH73+CBM50+CBM50+CBM50+CBM50+CBM50+CBM50 (1): ACF3OA_08190 [XID19172.1]
GH85+CBM32 (1): ACF3OA_06085 [XID21243.1]
GH88 (4): ACF3OA_07655 [XID19073.1]; ACF3OA_02040 [XID20485.1]; ACF3OA_07115 [XID18970.1]; ACF3OA_10315 [XID19543.1]
GH92 (1): ACF3OA_08130 [XID19160.1]
GH94 (1): ACF3OA_03735 [XID21385.1]
GH125 (2): ACF3OA_08120 [XID19158.1]; ACF3OA_11760 [XID19816.1]
GH154 (2): ACF3OA_02035 [XID20484.1]; ACF3OA_07670 [XID19076.1]
GH170 (3): ACF3OA_06965 [XID18941.1]; ACF3OA_04180 [XID20882.1]; ACF3OA_11520 [XID19771.1]
GH172 (1): ACF3OA_11860 [XID19835.1]
GT2 (8): ACF3OA_05420 [XID21120.1]; ACF3OA_07255 [XID18998.1]; ACF3OA_05510 [XID21136.1]; ACF3OA_04685 [XID20977.1]; ACF3OA_01175 [XID20316.1]; ACF3OA_05440 [XID21395.1]; ACF3OA_05500 [XID21134.1]; ACF3OA_10365 [XID19553.1]
GT2+GT2 (1): ACF3OA_05450 [XID21124.1]
GT4 (3): ACF3OA_05160 [XID21068.1]; ACF3OA_06570 [XID21332.1]; ACF3OA_05165 [XID21069.1]
GT26 (1): ACF3OA_06600 [XID21338.1]
GT28 (1): ACF3OA_05680 (MurG) [XID21165.1]
GT51 (3): ACF3OA_08100 [XID19154.1]; ACF3OA_04060 [XID20858.1]; ACF3OA_12520 [XID19956.1]
GT119 (4): ACF3OA_02670 [XID20600.1]; ACF3OA_02675 [XID20601.1]; ACF3OA_04595 [XID20959.1]; ACF3OA_07230 [XID18993.1]
GTnc (1): ACF3OA_05505 [XID21135.1]
PL8 (1): ACF3OA_07155 [XID18978.1]
PL12 (2): ACF3OA_07120 [XID18971.1]; ACF3OA_10335 [XID19547.1]
PL33 (1): ACF3OA_02020 [XID20481.1]
CE4 (1): ACF3OA_01185 [XID20318.1]
CE9 (1): ACF3OA_04925 (NagA) [XID21024.1]
AA10 (2): ACF3OA_04210 [XID20888.1]; ACF3OA_06620 [XID21342.1]
CBM34+GH13 (1): ACF3OA_03675 [XID20785.1]
CBM50 (5): ACF3OA_06565 [XID21331.1]; ACF3OA_00490 [XID20189.1]; ACF3OA_11245 [XID19718.1]; ACF3OA_01165 [XID20314.1]; ACF3OA_04355 [XID20915.1]
CBMnc (1): ACF3OA_00690 [XID20227.1]